# Coenzyme metabolism > phylloquinone biosynthesis > salvage phytyl-diphosphate biosynthesis

Organism: Schrenkiella parvula
Source: MapMan bin assignment (PLAZA 5.0)

Coenzyme metabolism > phylloquinone biosynthesis > salvage phytyl-diphosphate biosynthesis > phytyl-phosphate kinase (VTE6) (1):
Sp5g33710

Identifier: 7.14.1
Parent bin: Coenzyme metabolism > phylloquinone biosynthesis
Child terms with annotated genes: Coenzyme metabolism > phylloquinone biosynthesis > salvage phytyl-diphosphate biosynthesis > phytyl-phosphate kinase (VTE6) (1)
